Organism: Utricularia gibba
Source: MapMan bin assignment (PLAZA 5.0)

Genes assigned to this bin (2):
- unitig_46.g18557
- unitig_37.g12253

MapMan bin: Protein biosynthesis > organelle machinery > plastidial ribosome > small ribosomal subunit proteome > component psRPS17
Identifier: 17.7.2.2.17
Parent bin: Protein biosynthesis > organelle machinery > plastidial ribosome > small ribosomal subunit proteome
